Protein lipoylation via endogenous pathway in Geodermatophilus africanus

Class: Protein modification. Proteins placed by automatic annotation (unreviewed entries).

Sub-pathway: protein N(6)-(lipoyl)lysine from octanoyl-[acyl-carrier-protein]
Step 1 of 2: lipoyl(octanoyl) transferase (EC 2.3.1.181). Genes: lipB (SAMN05660209_02151, A0A1H3HKP4)
  octanoyl-[ACP] + L-lysyl-[protein] = N(6)-octanoyl-L-lysyl-[protein] + holo-[ACP] + H(+) [RHEA:17665]
Step 2 of 2: lipoyl synthase (EC 2.8.1.8). Genes: lipA (SAMN05660209_02147, A0A1H3HKG5)
  [[Fe-S] cluster scaffold protein carrying a second [4Fe-4S](2+) cluster] + N(6)-octanoyl-L-lysyl-[protein] + 2 oxidized [2Fe-2S]-[ferredoxin] + 2 S-adenosyl-L-methionine + 4 H(+) = [[Fe-S] cluster scaffold protein] + N(6)-[(R)-dihydrolipoyl]-L-lysyl-[protein] + 4 Fe(3+) + 2 hydrogen sulfide + 2 5'-deoxyadenosine + 2 L-methionine + 2 reduced [2Fe-2S]-[ferredoxin] [RHEA:16585]
